One subsystem of Path2Models BMID000000141435, a genome-scale metabolic model of Leishmania infantum JPCM5: 4 reactions and 5 genes.
The model assigns no subsystems; reactions are grouped by the KEGG pathway of their KEGG reaction, so a group may be only a fragment of its pathway. Arrows are two-way because the pipeline did not curate directions.

- CoA + 7-methyl-3-oxooct-6-enoyl-CoA OK <-> acetyl-CoA(4-) + 5-methylhex-4-enoyl-CoA in the intracellular. 7-methyl-3-oxo-6-octenoyl-CoA:acetyl-CoA C-acyltransferase (EC 2.3.1.-, 2.3.1.16), encoded by LINJ_23_0860 or LINJ_31_1660.
- FADH2 + (2E)-5-methylhexa-2,4-dienoyl-CoA <-> 5-methylhex-4-enoyl-CoA + FAD in the intracellular. R08092 (EC 1.3.99.-), encoded by LINJ_07_0150 or LINJ_28_2700.
- CoA + 5-methyl-3-oxo-4-hexenoyl-CoA <-> acetyl-CoA(4-) + 3-methylbut-2-enoyl-CoA in the intracellular. 3-methylcrotonyl-CoA:acetyl-CoA C-acyltransferase (EC 2.3.1.16), encoded by LINJ_23_0860 or LINJ_31_1660.
- H(+) + NADH(2-) + 5-methyl-3-oxo-4-hexenoyl-CoA <-> 3-hydroxy-5-methylhex-4-enoyl-CoA + NAD(+) in the intracellular. 3-hydroxy-5-methylhex-4-enoyl-CoA:NAD+ oxidoreductase (EC 1.1.1.35), encoded by LINJ_36_1200.

Subsystem: Geraniol degradation